Organism: Amycolatopsis eburnea. Proteins placed by automatic annotation (unreviewed entries).

Sub-pathway: 3,4-dihydroxybenzoate from 3-dehydroquinate
Step 2 of 2: 3-dehydroshikimate dehydratase (EC 4.2.1.118). Genes: EIY87_34885 (A0A427T1T2)
  3-dehydroshikimate = 3,4-dihydroxybenzoate + H2O [RHEA:24848]

Pathway: 3,4-dihydroxybenzoate biosynthesis (aromatic compound metabolism) in Amycolatopsis eburnea.
